Pathway: Thiamine metabolism - Poecilia reticulata (guppy)
KEGG pathway pret00730
Organism: Poecilia reticulata (guppy) (Eukaryotes > Animals > Fishes > other Teleostei)
Genes are placed on KEGG's reference pathway by orthology. The organism may not use every step.
Class: Metabolism > Metabolism of cofactors and vitamins

Reactions
- Thiamin monophosphate => Thiamine. Thiamin monophosphate + H2O <=> Thiamine + Orthophosphate (R02135, EC 3.1.3.1, 3.1.3.2). Catalysed by alkaline phosphatase: alpi.1 (103463453), alpi.2 (103463511), alpl (103464760), alp3 (103474915); low molecular weight phosphotyrosine protein phosphatase: acp1 (103461068).
- Thiamine => Thiamin diphosphate. ATP + Thiamine <=> AMP + Thiamin diphosphate (R00619, EC 2.7.6.2). Catalysed by thiamine pyrophosphokinase: tpk1 (103456534).
- Thiamin diphosphate => Thiamin monophosphate. Thiamin diphosphate + H2O <=> Thiamin monophosphate + Orthophosphate (R00615, EC 3.6.1.15). Catalysed by nucleoside-triphosphatase: ntpcr (103477250).
- Thiamin triphosphate => Thiamin diphosphate. Thiamin triphosphate + H2O <=> Thiamin diphosphate + Orthophosphate (R00618, EC 3.6.1.28). Catalysed by thiamine-triphosphatase: thtpa (103482317).
- Thiamin diphosphate => Thiamin triphosphate. Thiamin diphosphate + ADP <=> Thiamin triphosphate + AMP (R11319, EC 2.7.4.3). Catalysed by adenylate kinase: 103457335, ak7b (103458971), ak8 (103460556), ak4 (103463043), ak2 (103472972), ak1 (103473841), ak5 (103479925).
- [Enzyme]-cysteine + L-Cysteine => [Enzyme]-S-sulfanylcysteine. [Enzyme]-cysteine + L-Cysteine <=> [Enzyme]-S-sulfanylcysteine + L-Alanine (R07460, EC 2.8.1.7). Catalysed by cysteine desulfurase: nfs1 (103464800).
